A KEGG organism pathway
Organism: Pseudoblastomonas flavescens (Prokaryotes > Bacteria > Alphaproteobacteria > Pseudoblastomonas)
Genes are placed on KEGG's reference pathway by orthology. The organism may not use every step.

## Reaction sequence 1
(1) D-Fructose 6-phosphate => D-Glucosamine 6-phosphate. L-Glutamine + D-Fructose 6-phosphate <=> L-Glutamate + D-Glucosamine 6-phosphate (R00768, EC 2.6.1.16). Catalysed by glutamine---fructose-6-phosphate transaminase (isomerizing): glmS (QQW98_01415).
(2) D-Glucosamine 6-phosphate <=> alpha-D-Glucosamine 1-phosphate. alpha-D-Glucosamine 1-phosphate <=> D-Glucosamine 6-phosphate (R02060, EC 5.4.2.10). Catalysed by phosphoglucosamine mutase: glmM (QQW98_07495).
(3) alpha-D-Glucosamine 1-phosphate => N-Acetyl-alpha-D-glucosamine 1-phosphate. Acetyl-CoA + alpha-D-Glucosamine 1-phosphate <=> CoA + N-Acetyl-alpha-D-glucosamine 1-phosphate (R05332, EC 2.3.1.157). Catalysed by bifunctional UDP-N-acetylglucosamine pyrophosphorylase / glucosamine-1-phosphate N-acetyltransferase: glmU (QQW98_01430).
(4) N-Acetyl-alpha-D-glucosamine 1-phosphate => UDP-N-acetyl-alpha-D-glucosamine. UTP + N-Acetyl-alpha-D-glucosamine 1-phosphate <=> Diphosphate + UDP-N-acetyl-alpha-D-glucosamine (R00416, EC 2.7.7.23). Catalysed by bifunctional UDP-N-acetylglucosamine pyrophosphorylase / glucosamine-1-phosphate N-acetyltransferase: glmU.
(5) UDP-N-acetyl-alpha-D-glucosamine => UDP-N-acetyl-3-(1-carboxyvinyl)-D-glucosamine. Phosphoenolpyruvate + UDP-N-acetyl-alpha-D-glucosamine <=> UDP-N-acetyl-3-(1-carboxyvinyl)-D-glucosamine + Orthophosphate (R00660, EC 2.5.1.7). Catalysed by UDP-N-acetylglucosamine 1-carboxyvinyltransferase: murA (QQW98_05860).
(6) UDP-N-acetyl-3-(1-carboxyvinyl)-D-glucosamine => UDP-N-acetylmuramate. UDP-N-acetylmuramate + NAD+ <=> UDP-N-acetyl-3-(1-carboxyvinyl)-D-glucosamine + NADH + H+ (R03191, EC 1.3.1.98). Catalysed by UDP-N-acetylmuramate dehydrogenase: murB (QQW98_02180). Alternatively: UDP-N-acetylmuramate + NADP+ <=> UDP-N-acetyl-3-(1-carboxyvinyl)-D-glucosamine + NADPH + H+ (R03192, EC 1.3.1.98). Catalysed by UDP-N-acetylmuramate dehydrogenase: murB.

## Reaction sequence 2
(1) D-Fructose 6-phosphate <=> D-Mannose 6-phosphate. D-Mannose 6-phosphate <=> D-Fructose 6-phosphate (R00772, EC 5.3.1.8). Catalysed by mannose-6-phosphate isomerase: QQW98_06955; mannose-1-phosphate guanylyltransferase / mannose-6-phosphate isomerase: QQW98_06950.
(2) D-Mannose 6-phosphate <=> D-Mannose 1-phosphate (R01818, EC 5.4.2.8). Catalysed by phosphomannomutase: QQW98_04490.
(3) D-Mannose 1-phosphate <=> GDP-mannose. GTP + D-Mannose 1-phosphate <=> Diphosphate + GDP-mannose (R00885, EC 2.7.7.13). Catalysed by mannose-1-phosphate guanylyltransferase / mannose-6-phosphate isomerase: QQW98_06950.

## Reaction sequence 3
(1) UDP-glucose => UDP-glucuronate. UDP-glucose + H2O + 2 NAD+ <=> UDP-glucuronate + 2 NADH + 2 H+ (R00286, EC 1.1.1.22). Catalysed by UDPglucose 6-dehydrogenase: QQW98_02705.
(2) UDP-glucuronate <=> UDP-D-galacturonate (R01385, EC 5.1.3.6). Catalysed by UDP-glucuronate 4-epimerase: QQW98_03450.

## Reaction sequence 4 (genes listed for only part of it)
(1) alpha-D-Glucose => alpha-D-Glucose 6-phosphate. ATP + alpha-D-Glucose <=> ADP + alpha-D-Glucose 6-phosphate (R01786, EC 2.7.1.2). Catalysed by glucokinase: glk (QQW98_07850).
(2) alpha-D-Glucose 6-phosphate <=> D-Glucose 1-phosphate. Reaction R00959. No gene is listed for this step.
(3) D-Glucose 1-phosphate <=> UDP-glucose. UTP + D-Glucose 1-phosphate <=> Diphosphate + UDP-glucose (R00289, EC 2.7.7.9). Catalysed by UTP--glucose-1-phosphate uridylyltransferase: galU (QQW98_05855).

## Reaction sequence 5 (genes listed for only part of it)
(1) 1,6-Anhydro-N-acetyl-beta-muramate => N-Acetylmuramic acid 6-phosphate. Reaction R12755. No gene is listed for this step.
(2) N-Acetylmuramic acid 6-phosphate => N-Acetylmuramate. Reaction R11785. No gene is listed for this step.
(3) N-Acetylmuramate => N-Acetylmuramic acid alpha-1-phosphate. N-Acetylmuramate + ATP <=> N-Acetylmuramic acid alpha-1-phosphate + ADP (R11024, EC 2.7.1.221). Catalysed by N-acetylmuramate 1-kinase: QQW98_12955.
(4) N-Acetylmuramic acid alpha-1-phosphate => UDP-N-acetylmuramate. N-Acetylmuramic acid alpha-1-phosphate + UTP <=> UDP-N-acetylmuramate + Diphosphate (R11025, EC 2.7.7.99). Catalysed by N-acetyl-alpha-D-muramate 1-phosphate uridylyltransferase: QQW98_12950.

## Further reactions
- UDP-glucose <=> UDP-alpha-D-galactose (R00291, EC 5.1.3.2). Catalysed by UDP-glucose 4-epimerase: QQW98_00960, galE (QQW98_07030).
- UDP-N-acetyl-alpha-D-glucosamine <=> UDP-N-acetyl-D-mannosamine (R00420, EC 5.1.3.14). Catalysed by UDP-N-acetylglucosamine 2-epimerase (non-hydrolysing): wecB (QQW98_04815).
- N-Acetyl-D-glucosamine => N-Acetyl-alpha-D-glucosamine 1-phosphate. N-Acetyl-D-glucosamine + ATP <=> N-Acetyl-alpha-D-glucosamine 1-phosphate + ADP (R08968, EC 2.7.1.162, 2.7.1.-). Catalysed by N-acetylmuramate 1-kinase: QQW98_12955.
- Chitobiose => N-Acetyl-D-glucosamine. Chitobiose + H2O <=> 2 N-Acetyl-D-glucosamine (R00022, EC 3.2.1.52). Catalysed by beta-N-acetylhexosaminidase: nagZ (QQW98_02410).
- alpha-D-Glucose 6-phosphate <=> beta-D-Fructose 6-phosphate (R02740, EC 5.3.1.9). Catalysed by glucose-6-phosphate isomerase: pgi (QQW98_13120).
- alpha-D-Glucose 6-phosphate <=> D-Fructose 6-phosphate (R13199, EC 5.3.1.9). Catalysed by glucose-6-phosphate isomerase: pgi.
- D-Mannose => D-Mannose 6-phosphate. Protein N(pi)-phospho-L-histidine + D-Mannose <=> Protein histidine + D-Mannose 6-phosphate (R02630, EC 2.7.1.191). Catalysed by mannose PTS system EIIA component: QQW98_01070.
- GDP-L-fucose <=> GDP-4-dehydro-6-deoxy-D-mannose. GDP-L-fucose + NADP+ <=> GDP-4-dehydro-6-deoxy-D-mannose + NADPH + H+ (R05692, EC 1.1.1.271). Catalysed by GDP-L-fucose synthase: QQW98_00975.

## Other genes on the map
- wecC (QQW98_04810): UDP-N-acetyl-D-mannosamine dehydrogenase [K02472; EC 1.1.1.336]
- gmd (QQW98_00950): GDP-mannose 4,6-dehydratase [K01711; EC 4.2.1.47]
- QQW98_00955: DegT/DnrJ/EryC1/StrS family aminotransferase [K12452; EC 1.17.1.1]

The pathway described above: Amino sugar and nucleotide sugar metabolism - Pseudoblastomonas flavescens
KEGG pathway aflv00520
Class: Metabolism > Glycan biosynthesis and metabolism

## Modules complete in this genome
- UDP-GlcNAc biosynthesis, prokaryotes, Fru-6P => UDP-GlcNAc (M00909)
- UDP-MurNAc biosynthesis, Fru-6P => UDP-MurNAc (M00995)
- UDP-GlcA/GalA biosynthesis, UDP-Glc => UDP-GlcA => UDP-GalA (M00999)
- GDP-Man biosynthesis, Fru-6P => GDP-Man (M01000)
